Fe-Mo cofactor biosynthesis in Seleniivibrio woodruffii

Class: Cofactor biosynthesis. Proteins placed by automatic annotation (unreviewed entries).

Other members. Genes: C8D98_0779 (A0A4R1KCC7), C8D98_0784 (A0A4R1KE41)
